Phospholipid metabolism in Hansschlegelia quercus

Class: Lipid metabolism. Proteins placed by automatic annotation (unreviewed entries).

Member: acyl phosphate:glycerol-3-phosphate acyltransferase (EC 2.3.1.275). Genes: plsY (EYR15_05990, A0A4Q9GJF1)
  an acyl phosphate + sn-glycerol 3-phosphate = a 1-acyl-sn-glycero-3-phosphate + phosphate [RHEA:34075]
Member: phosphate acyltransferase (EC 2.3.1.274). Genes: plsX (EYR15_06105, A0A4Q9GMN0)
  a fatty acyl-[ACP] + phosphate = an acyl phosphate + holo-[ACP] [RHEA:42292]
